Solute transport > channels > VIC superfamily > voltage-gated calcium cation channel (TPC)
Malus domestica, MapMan bin assignment (PLAZA 5.0)

Identifier: 24.3.2.1
Parent bin: Solute transport > channels > VIC superfamily

Genes assigned to this bin (2):
- MD17G1240200
- MD09G1247300
